One subsystem of EMBL GEMs Erythrobacter gangjinensis CGMCC1 15024, a genome-scale metabolic model of Erythrobacter gangjinensis CGMCC1 15024: 28 reactions and 24 genes.
The model file names no subsystems; reactions are grouped by the subsystem or pathway that their identifiers have in BiGG, VMH, KEGG or MetaCyc, so a group may be only a fragment of its pathway.

1. 4-aminobutyrate transaminase, EC 2.6.1.19
   4-Aminobutanoate + 2-Oxoglutarate => L-Glutamate + Succinic semialdehyde  (cytosol)
   Genes: WP_047007017.1

2. N-acetylglutamate synthase, EC 2.3.1.1
   Acetyl-CoA + L-Glutamate => N-Acetyl-L-glutamate + CoA + H+  (cytosol)
   Genes: WP_047005888.1

3. Acetylglutamate kinase, EC 2.7.2.8
   N-Acetyl-L-glutamate + ATP => N-Acetyl-L-glutamyl 5-phosphate + ADP  (cytosol)
   Genes: WP_047007504.1

4. N-acetyl-g-glutamyl-phosphate reductase, EC 1.2.1.38
   N-Acetyl-L-glutamate 5-semialdehyde + NADP+ + Phosphate <=> N-Acetyl-L-glutamyl 5-phosphate + H+ + NADPH  (cytosol)
   Genes: WP_047006317.1

5. Acetylornithine transaminase, EC 2.6.1.11
   N2-Acetyl-L-ornithine + 2-Oxoglutarate <=> N-Acetyl-L-glutamate 5-semialdehyde + L-Glutamate  (cytosol)
   Genes: WP_047007017.1

6. N-acetylornithine deacetylase
   N-Acetyl-L-glutamate 5-semialdehyde + H2O => Acetate + L-Glutamate 5-semialdehyde  (cytosol)
   Genes: WP_047006169.1

7. L-glutamate 5-semialdehyde dehydratase (spontaneous)
   L-Glutamate 5-semialdehyde => 1-Pyrroline-5-carboxylate + H+ + H2O  (cytosol)
   Genes: none (spontaneous)

8. 1-pyrroline-5-carboxylate dehydrogenase, EC 1.5.1.12
   1-Pyrroline-5-carboxylate + 2 H2O + NAD+ => L-Glutamate + H+ + NADH  (cytosol)
   Genes: WP_082115713.1

9. Glutamate 5-kinase, EC 2.7.2.11
   ATP + L-Glutamate => ADP + L-Glutamate 5-phosphate  (cytosol)
   Genes: WP_047006288.1

10. Glutamate-5-semialdehyde dehydrogenase, EC 1.2.1.41
   L-Glutamate 5-phosphate + H+ + NADPH => L-Glutamate 5-semialdehyde + NADP+ + Phosphate  (cytosol)
   Genes: WP_047006951.1

11. Pyrroline-5-carboxylate reductase, EC 1.5.1.2
   1-Pyrroline-5-carboxylate + 2 H+ + NADPH => NADP+ + L-Proline  (cytosol)
   Genes: WP_047006609.1

12. Proline dehydrogenase, EC 1.5.99.8
   FAD + L-Proline => 1-Pyrroline-5-carboxylate + FADH2 + H+  (cytosol)
   Genes: WP_082115713.1

13. Succinate-semialdehyde dehydrogenase (NAD), EC 1.2.1.24
   H2O + NAD+ + Succinic semialdehyde => 2 H+ + NADH + Succinate  (cytosol)
   Genes: WP_047006557.1 or WP_047007132.1 or (WP_047006557.1 and WP_047007368.1)

14. Succinate-semialdehyde dehydrogenase (NADP), EC 1.2.1.79
   H2O + NADP+ + Succinic semialdehyde => 2 H+ + NADPH + Succinate  (cytosol)
   Genes: WP_047006557.1 or WP_047007132.1 or WP_047007368.1 or (WP_047006557.1 and WP_047007368.1)

15. Acetylornithine deacetylase, EC 3.5.1.16
   N2-Acetyl-L-ornithine + H2O => Acetate + Ornithine  (cytosol)
   Genes: WP_047006169.1

16. Ornithine carbamoyltransferase, EC 2.1.3.3
   Carbamoyl phosphate + Ornithine <=> L-Citrulline + H+ + Phosphate  (cytosol)
   Genes: WP_047007018.1

17. Argininosuccinate synthase, EC 6.3.4.5
   L-Aspartate + ATP + L-Citrulline => AMP + N(omega)-(L-Arginino)succinate + H+ + Diphosphate  (cytosol)
   Genes: WP_047005457.1

18. Argininosuccinate lyase, EC 4.3.2.1
   N(omega)-(L-Arginino)succinate <=> L-Arginine + Fumarate  (cytosol)
   Genes: WP_047007436.1

19. Arginine decarboxylase, EC 4.1.1.19
   L-Arginine + H+ => Agmatine + CO2  (cytosol)

20. Arginine succinyltransferase, EC 2.3.1.109
   L-Arginine + Succinyl-CoA => CoA + H+ + N2-Succinyl-L-arginine  (cytosol)
   Genes: WP_047006170.1

21. Succinylarginine dihydrolase, EC 3.5.3.23
   2 H+ + 2 H2O + N2-Succinyl-L-arginine => CO2 + 2 Ammonium + N2-Succinyl-L-ornithine  (cytosol)
   Genes: WP_047006171.1 or WP_047007017.1

22. Succinylornithine transaminase, EC 2.6.1.81
   2-Oxoglutarate + N2-Succinyl-L-ornithine => L-Glutamate + N2-Succinyl-L-glutamate 5-semialdehyde  (cytosol)
   Genes: WP_047006171.1 or WP_047007017.1

23. Succinylglutamic semialdehyde dehydrogenase, EC 1.2.1.71
   H2O + NAD+ + N2-Succinyl-L-glutamate 5-semialdehyde => 2 H+ + NADH + N2-Succinyl-L-glutamate  (cytosol)
   Genes: WP_047007470.1

24. Succinylglutamate desuccinylase, EC 3.5.1.96
   H2O + N2-Succinyl-L-glutamate => L-Glutamate + Succinate  (cytosol)

25. Ornithine Decarboxylase, EC 4.1.1.17
   H+ + Ornithine => CO2 + Putrescine  (cytosol)
   Genes: WP_047005929.1

26. Ornithine transaminase, EC 2.6.1.13
   2-Oxoglutarate + Ornithine => L-Glutamate + L-Glutamate 5-semialdehyde  (cytosol)
   Genes: WP_047007017.1

27. Aminopeptidase (pro-gly)
   H2O + L-Prolinylglycine => Glycine + L-Proline  (cytosol)
   Genes: WP_047006315.1 or WP_047006986.1 or WP_071961139.1

28. Carbamoyl-phosphate synthase (glutamine-hydrolysing), EC 6.3.5.5
   2 ATP + L-Glutamine + H2O + Bicarbonate => 2 ADP + Carbamoyl phosphate + L-Glutamate + 2 H+ + Phosphate  (cytosol)
   Genes: WP_047005683.1 or WP_047005685.1 or (WP_047005683.1 and WP_047005685.1)

Genes: WP_047007017.1, WP_047007504.1, WP_047005888.1, WP_047006169.1, WP_047006317.1, WP_047006315.1, WP_047006986.1, WP_071961139.1, WP_047007436.1, WP_047005457.1, WP_047006170.1, WP_047005683.1, WP_047005685.1, WP_047006951.1, WP_047006288.1, WP_047007018.1, WP_047005929.1, WP_082115713.1, WP_047006609.1, WP_047006171.1, WP_047007470.1, WP_047006557.1, WP_047007132.1, WP_047007368.1

Subsystem: Arginine and proline metabolism